Tryptophan metabolism in Bifidobacterium longum ERR2230158
Subsystem of AGORA2 Bifidobacterium longum ERR2230158, a genome-scale metabolic model of Bifidobacterium longum ERR2230158, version 2.01. It holds 6 reactions and 5 genes.

1. anthranilate synthase, EC 4.1.3.27
   chorismate + L-glutamine → anthranilate + L-glutamate + H+ + Pyruvate  (cytosol)
   Genes: ERR2230158.contigs.RAST.CDS.221 and ERR2230158.contigs.RAST.CDS.371

2. anthranilate phosphoribosyltransferase, EC 2.4.2.18
   anthranilate + 5-Phospho-alpha-D-ribose 1-diphosphate → Diphosphate + N-(5-Phospho-D-ribosyl)anthranilate  (cytosol)
   Genes: ERR2230158.contigs.RAST.CDS.833

3. anthranilate synthase 2, EC 4.1.3.27
   chorismate + Ammonium → anthranilate + H2O + H+ + Pyruvate  (cytosol)
   Genes: ERR2230158.contigs.RAST.CDS.221 and ERR2230158.contigs.RAST.CDS.371

4. tryptophan synthase (indoleglycerol phosphate), EC 4.2.1.20
   C-(3-Indolyl)-glycerol 3-phosphate + L-serine → Glyceraldehyde 3-phosphate + H2O + L-tryptophan  (cytosol)
   Genes: ERR2230158.contigs.RAST.CDS.944 and ERR2230158.contigs.RAST.CDS.945

5. (1S,2R)-1-C-(indol-3-yl)glycerol 3-phosphate, EC 4.2.1.20
   C-(3-Indolyl)-glycerol 3-phosphate ⇌ Glyceraldehyde 3-phosphate + Indole  (cytosol)
   Genes: ERR2230158.contigs.RAST.CDS.944 and ERR2230158.contigs.RAST.CDS.945

6. tryptophan synthase (indole), EC 4.2.1.122, 4.2.1.20
   Indole + L-serine → H2O + L-tryptophan  (cytosol)
   Genes: ERR2230158.contigs.RAST.CDS.945 and ERR2230158.contigs.RAST.CDS.944

Genes: ERR2230158.contigs.RAST.CDS.833, ERR2230158.contigs.RAST.CDS.221, ERR2230158.contigs.RAST.CDS.371, ERR2230158.contigs.RAST.CDS.944, ERR2230158.contigs.RAST.CDS.945